Mitophagy - animal - Diachasma alloeum
KEGG pathway dam04137
Organism: Diachasma alloeum (Eukaryotes > Animals > Insects > Hymenoptera)
Derived from the reference map by orthology, which does not show that the pathway is active here.
Class: Cellular Processes > Transport and catabolism

Interactions and regulation (reference wiring, genes placed by orthology)
  107036029 [AMFR] activates the complex of RpL40 group (RpL40, RpS27A, 107045229 [UBB_C], 107045909 [UBB_C]) + Marf group (Marf, Miro, Tom70, 107036435 [FKBP8]) by ubiquitination.
  Smurf activates the complex of RpL40 group + Marf group by ubiquitination.
  107043236 [MARCH5] activates the complex of RpL40 group + Marf group by ubiquitination.
  107035923 [AMBRA1] activates HUWE1.
  HUWE1 activates the complex of RpL40 group + Marf group by ubiquitination.
  The complex of Tom40/107042186 [TOM40] + Tom70 + Tom20 activates 107038771 [SIAH1], ari-1 and Atg6.
  The complex of Tom40/107042186 [TOM40] + Tom70 + Tom20 activates park by phosphorylation.
  ari-1 activates the complex of RpL40 group + Marf group by ubiquitination.
  107038771 [SIAH1] activates the complex of RpL40 group + Marf group by ubiquitination.
  park activates the complex of RpL40 group + Marf group by ubiquitination.
  park inhibits Marf.
  Marf binds Opa1.
  Mul1 activates the complex of RpL40 group + Marf group by ubiquitination.
  IKKepsilon activates ref(2)P by phosphorylation.
  ref(2)P binds Atg8a/107038186 [MAP1LC].
  107038198 [USP8] activates park.
  107043421 [BCL2L1]/107043423 [BCL2L1] inhibits Pgam5.
  Pgam5 inhibits 107036777 [FUNDC1] by dephosphorylation.
  107036777 [FUNDC1] binds Atg8a/107038186 [MAP1LC].
  Usp30 inhibits Marf group.
  Marf group binds ref(2)P.
  CkIIalpha/CkIIbeta inhibits 107036777 [FUNDC1] by phosphorylation.
  Src64B inhibits 107036777 [FUNDC1] by phosphorylation.
  BNIP3 binds Atg8a/107038186 [MAP1LC].
  Ras85D/Ras64B/107044795 [MRAS] indirectly activates sima.
  sima induces expression of BNIP3.
  eIF2alpha activates crc.
  crc induces expression of park.
  bsk activates Jra by phosphorylation.
  107040546 [RELA] represses expression of BNIP3.
  107036435 [FKBP8] binds Atg8a/107038186 [MAP1LC].
  Mul1 binds Atg8a/107038186 [MAP1LC].
  107040254 [SAM50] binds Atg8a/107038186 [MAP1LC].
  Phb2 binds Atg8a/107038186 [MAP1LC].
  107037541 [MTX]/107037822 [MTX] binds Atg8a/107038186 [MAP1LC].
  Rabex-5 activates Rab5.
  The complex of Mon1 + Ccz1 activates Rab7.
  park indirectly activates Mitf.
  Fis1 activates Tbc1d15-17.
  Tbc1d15-17 activates Rab7.

Genes
  107035923: uncharacterized protein LOC107035923 [K17985]
  107042186: mitochondrial import receptor subunit TOM40 homolog 2-like [K11518]
  Tom40 (107037109): mitochondrial import receptor subunit TOM40 homolog 1 [K11518]
  Tom20 (107044211): mitochondrial import receptor subunit TOM20 homolog [K17770]
  Tom70 (107046125): mitochondrial import receptor subunit TOM70 [K17768]
  park (107044170): E3 ubiquitin-protein ligase parkin [K04556; EC 2.3.2.31]
  107043236: E3 ubiquitin-protein ligase MARCH5 [K10660; EC 2.3.2.27]
  Smurf (107038008): E3 ubiquitin-protein ligase SMURF2 [K04678; EC 2.3.2.26]
  107036029: E3 ubiquitin-protein ligase AMFR [K10636; EC 2.3.2.36]
  Mul1 (107036621): mitochondrial E3 ubiquitin protein ligase 1 [K15688; EC 2.3.2.27]
  HUWE1 (107041386): E3 ubiquitin-protein ligase HUWE1 isoform X1 [K10592; EC 2.3.2.26]
  107038771: E3 ubiquitin-protein ligase SIAH1 [K04506; EC 2.3.2.27]
  ari-1 (107043419): potential E3 ubiquitin-protein ligase ariadne-1 [K11968; EC 2.3.2.31]
  Marf (107043013): transmembrane GTPase Marf isoform X1 [K06030; EC 3.6.5.-]
  Miro (107040172): mitochondrial Rho GTPase isoform X1 [K07870; EC 3.6.5.-]
  RpL40 (107035817): ubiquitin-60S ribosomal protein L40 [K02927]
  RpS27A (107048106): ubiquitin-40S ribosomal protein S27a [K02977]
  107045229: polyubiquitin [K08770]
  107045909: polyubiquitin-A [K08770]
  ref(2)P (107037748): sequestosome-1 isoform X1 [K14381]
  IKKepsilon (107048976): inhibitor of nuclear factor kappa-B kinase subunit epsilon [K05410; EC 2.7.11.10]
  Atg8a (107037126): gamma-aminobutyric acid receptor-associated protein [K08341]
  107038186: microtubule-associated proteins 1A/1B light chain 3A [K10435]
  Atg6 (107040690): beclin-1-like protein isoform X1 [K08334]
  107038198: ubiquitin carboxyl-terminal hydrolase 8 [K11839; EC 3.4.19.12]
  Usp30 (107037443): ubiquitin carboxyl-terminal hydrolase 30 homolog [K11851; EC 3.4.19.12]
  107043421: uncharacterized protein LOC107043421 [K04570]
  107043423: uncharacterized protein LOC107043423 [K04570]
  Pgam5 (107042577): serine/threonine-protein phosphatase Pgam5, mitochondrial [K15637; EC 3.1.3.16]
  CkIIalpha (107048121): casein kinase II subunit alpha isoform X1 [K03097; EC 2.7.11.1]
  CkIIbeta (107038135): casein kinase II subunit beta isoform X1 [K03115]
  Src64B (107036144): tyrosine-protein kinase Src64B isoform X1 [K05704; EC 2.7.10.2]
  107036777: FUN14 domain-containing protein 1 isoform X1 [K17986]
  BNIP3 (107043951): BCL2/adenovirus E1B 19 kDa protein-interacting protein 3 [K15464]
  107036435: peptidyl-prolyl cis-trans isomerase FKBP8-like [K09574; EC 5.2.1.8]
  107040254: sorting and assembly machinery component 50 homolog [K07277]
  Phb2 (107037114): prohibitin-2 isoform X1 [K17081]
  107037541: metaxin-2 isoform X1 [K17776]
  107037822: metaxin-1 [K17776]
  eIF2alpha (107045847): eukaryotic translation initiation factor 2 subunit 1 [K03237]
  crc (107043167): activating transcription factor of chaperone isoform X1 [K04374]
  bsk (107038916): stress-activated protein kinase JNK [K04440; EC 2.7.11.24]
  Jra (107036330): transcription factor AP-1 [K04448]
  107040546: embryonic polarity protein dorsal [K04735]
  Ras85D (107048733): ras-like protein 1 [K07827]
  107044795: ras-related protein M-Ras [K07831]
  Ras64B (107042605): ras-like protein 2 [K07830]
  sima (107036030): hypoxia-inducible factor 1-alpha isoform X1 [K08268]
  foxo (107039638): forkhead box protein O [K09408]
  Mitf (107038011): transcription factor EC [K09105]
  Rabex-5 (107040875): rab5 GDP/GTP exchange factor [K20131]
  Rab5 (107048280): ras-related protein Rab-5B isoform X1 [K07888]
  Mon1 (107045825): vacuolar fusion protein MON1 homolog A [K20195]
  Ccz1 (107037442): vacuolar fusion protein CCZ1 homolog [K27045]
  Rab7 (107035451): ras-related protein rab7 [K07897; EC 3.6.5.2]
  Tbc1d15-17 (107038571): TBC1 domain family member 15 [K20168]
  Fis1 (107036666): mitochondrial fission 1 protein [K17969]
  Atg9 (107041068): autophagy-related protein 9A isoform X1 [K17907]
  Opa1 (107035698): dynamin-like 120 kDa protein, mitochondrial isoform X1 [K17079; EC 3.6.5.5]
  TER94 (107037695): transitional endoplasmic reticulum ATPase TER94 [K13525]
